L-threonine biosynthesis in Desulfofarcimen acetoxidans DSM 771

Class: Amino-acid biosynthesis. Proteins placed by automatic annotation (unreviewed entries).

Sub-pathway: L-threonine from L-aspartate
Step 1 of 5: aspartate kinase (EC 2.7.2.4). Genes: Dtox_2117 (C8VZ36), Dtox_3165 (C8W4M1)
  L-aspartate + ATP = 4-phospho-L-aspartate + ADP [RHEA:23776]
Step 2 of 5: aspartate-semialdehyde dehydrogenase (EC 1.2.1.11). Genes: asd (Dtox_3166, C8W4M2)
  L-aspartate 4-semialdehyde + phosphate + NADP(+) = 4-phospho-L-aspartate + NADPH + H(+) [RHEA:24284]
Step 3 of 5: homoserine dehydrogenase (EC 1.1.1.3). Genes: Dtox_2114 (C8VZ33)
  L-homoserine + NADP(+) = L-aspartate 4-semialdehyde + NADPH + H(+) [RHEA:15761]
Step 4 of 5: homoserine kinase (EC 2.7.1.39). Genes: thrB (Dtox_2115, C8VZ34)
  L-homoserine + ATP = O-phospho-L-homoserine + ADP + H(+) [RHEA:13985]
